One subsystem of Flavobacterium_frigidarium_A8_bc54__testmultiplegenomes.RAST.fbamodel (TheMEMOLab/SalmonMicrobialGenomeAtlas_SMGA), a genome-scale metabolic model of Flavobacterium frigidarium: 6 reactions and 7 genes.
The model file names no subsystems; reactions are grouped by the subsystem or pathway that their identifiers have in BiGG, VMH, KEGG or MetaCyc, so a group may be only a fragment of its pathway.

reaction | equation | compartment | EC | gene rule | PMID
adenylyltransferase and sulfurtransferase MOCS3 | PPi + Carboxyadenylated-MPT-synthases -> ATP + MPT Synthases | cytosol_0 | 2.7.7.80 | Flavobacterium_frigidarium_A8_bc54__testmultiplegenomes.RAST.CDS.2336 or Flavobacterium_frigidarium_A8_bc54__testmultiplegenomes.RAST.CDS.2335 | -
thiocarboxylated molybdopterin synthase cyclic pyranopterin monophosphate sulfurtransferase | Molybdopterin + 2 MPT Synthases -> H2O + 8-amino-2,12,12-trihydroxy-4,4a,5a,6,9,10,11,11a,12,12a-decahydro-[1,3,2]dioxaphosphinino[4',5':5,6]pyrano[3,2-g]pteridine 2-oxide + 2 Thiocarboxylated-MPT-synthases | cytosol_0 | 2.8.1.12 | Flavobacterium_frigidarium_A8_bc54__testmultiplegenomes.RAST.CDS.2337 | -
rxn45996_c0 | H2O + (8S)-3',8-cyclo-7,8-dihydroguanosine 5'-triphosphate <-> PPi + 8-amino-2,12,12-trihydroxy-4,4a,5a,6,9,10,11,11a,12,12a-decahydro-[1,3,2]dioxaphosphinino[4',5':5,6]pyrano[3,2-g]pteridine 2-oxide | cytosol_0 | 4.6.1.17 | Flavobacterium_frigidarium_A8_bc54__testmultiplegenomes.RAST.CDS.2338 | -
rxn45425_c0 | S-Adenosyl-L-methionine + GTP + A(H2) <-> L-Methionine + H+ + 5'-Deoxyadenosine + an oxidized electron carrier + (8S)-3',8-cyclo-7,8-dihydroguanosine 5'-triphosphate | cytosol_0 | 4.1.99.22 | Flavobacterium_frigidarium_A8_bc54__testmultiplegenomes.RAST.CDS.2339 | -
ATP:molybdopterin adenylyltransferase | ATP + Molybdopterin <-> PPi + 5'-O-{[({[(5aR,8R,9aR)-2-amino-4-oxo-6-sulfanyl-7-sulfido-3,5,5a,8,9a,10-hexahydro-4H-pyrano[3,2-g]pteridin-8-yl]methoxy}phosphinato)oxy]phosphinato}adenosine | cytosol_0 | 2.7.7.75 | Flavobacterium_frigidarium_A8_bc54__testmultiplegenomes.RAST.CDS.2338 | -
adenylyl molybdopterin molybdate molybdate transferase AMP forming | H+ + Molybdate + 5'-O-{[({[(5aR,8R,9aR)-2-amino-4-oxo-6-sulfanyl-7-sulfido-3,5,5a,8,9a,10-hexahydro-4H-pyrano[3,2-g]pteridin-8-yl]methoxy}phosphinato)oxy]phosphinato}adenosine -> H2O + AMP + Mo-molybdopterin | cytosol_0 | 2.10.1.1 | Flavobacterium_frigidarium_A8_bc54__testmultiplegenomes.RAST.CDS.2329 or Flavobacterium_frigidarium_A8_bc54__testmultiplegenomes.RAST.CDS.2328 | -

Subsystem: molybdenum cofactor biosynthesis